Pyrimidine metabolism - Streptomyces deccanensis
KEGG pathway sdec00240
Organism: Streptomyces deccanensis (Prokaryotes > Bacteria > Actinomycetota > Streptomyces)
The steps and any description are KEGG's general ones. This genome's genes are matched to them by orthology.
Class: Metabolism > Nucleotide metabolism

Pyrimidine deoxyribonucleotide biosynthesis, UDP => dTTP (module M00938, complete in this genome)
(1) UDP => dUDP. dUDP + Thioredoxin disulfide + H2O <=> Thioredoxin + UDP (R02018, EC 1.17.4.1). Catalysed by ribonucleoside-diphosphate reductase alpha chain: L3078_30635, L3078_33455; ribonucleoside-diphosphate reductase beta chain: L3078_30630.
(2) dUDP <=> dUTP. ATP + dUDP <=> ADP + dUTP (R02331, EC 2.7.4.6). Catalysed by nucleoside-diphosphate kinase: ndk (L3078_15740).
(3) dUTP => dUMP. dUTP + H2O <=> dUMP + Diphosphate (R02100, EC 3.6.1.23). Catalysed by dUTP diphosphatase: dut (L3078_33720).
(4) dUMP => dTMP. 5,10-Methylenetetrahydrofolate + dUMP + NADPH + H+ <=> Tetrahydrofolate + dTMP + NADP+ (R06613, EC 2.1.1.148). Catalysed by thymidylate synthase (FAD): thyX (L3078_33115).
(5) dTMP => dTDP. ATP + dTMP <=> ADP + dTDP (R02094, EC 2.7.4.9). Catalysed by dTMP kinase: tmk (L3078_26265).
(6) dTDP <=> dTTP. ATP + dTDP <=> ADP + dTTP (R02093, EC 2.7.4.6). Catalysed by nucleoside-diphosphate kinase: ndk.

Pyrimidine ribonucleotide biosynthesis, UMP => UDP/UTP,CDP/CTP (module M00052, complete in this genome)
(1) UMP <=> UDP. ATP + UMP <=> ADP + UDP (R00158, EC 2.7.4.22). Catalysed by uridylate kinase: pyrH (L3078_32585).
(2) UDP <=> UTP. ATP + UDP <=> ADP + UTP (R00156, EC 2.7.4.6). Catalysed by nucleoside-diphosphate kinase: ndk.
(3) UTP => CTP. ATP + UTP + Ammonia <=> ADP + Orthophosphate + CTP (R00571, EC 6.3.4.2). Catalysed by CTP synthase: L3078_10275. Alternatively: ATP + UTP + L-Glutamine + H2O <=> ADP + Orthophosphate + CTP + L-Glutamate (R00573, EC 6.3.4.2). Catalysed by CTP synthase: L3078_10275.
(4) CTP <=> CDP. ATP + CDP <=> ADP + CTP (R00570, EC 2.7.4.6). Catalysed by nucleoside-diphosphate kinase: ndk.

Deoxyribonucleotide biosynthesis, ADP/GDP/CDP/UDP => dATP/dGTP/dCTP/dUTP (module M00053, complete in this genome)
(1) ADP => dADP. dADP + Thioredoxin disulfide + H2O <=> Thioredoxin + ADP (R02017, EC 1.17.4.1). Catalysed by ribonucleoside-diphosphate reductase alpha chain: L3078_30635, L3078_33455; ribonucleoside-diphosphate reductase beta chain: L3078_30630.
(2) dADP => dATP. ATP + dADP <=> ADP + dATP (R01137, EC 2.7.4.6). Catalysed by nucleoside-diphosphate kinase: ndk.
(3) New starting compound: GDP => dGDP. dGDP + Thioredoxin disulfide + H2O <=> GDP + Thioredoxin (R02019, EC 1.17.4.1). Catalysed by ribonucleoside-diphosphate reductase alpha chain: L3078_30635, L3078_33455; ribonucleoside-diphosphate reductase beta chain: L3078_30630.
(4) dGDP => dGTP. ATP + dGDP <=> ADP + dGTP (R01857, EC 2.7.4.6). Catalysed by nucleoside-diphosphate kinase: ndk.
(5) New starting compound: CDP => dCDP. dCDP + Thioredoxin disulfide + H2O <=> Thioredoxin + CDP (R02024, EC 1.17.4.1). Catalysed by ribonucleoside-diphosphate reductase alpha chain: L3078_30635, L3078_33455; ribonucleoside-diphosphate reductase beta chain: L3078_30630.
(6) dCDP <=> dCTP. ATP + dCDP <=> ADP + dCTP (R02326, EC 2.7.4.6). Catalysed by nucleoside-diphosphate kinase: ndk.
(7) New starting compound: UDP => dUDP. Reaction R02018 (L3078_30635, L3078_33455, L3078_30630), as in step 1 of module M00938.
(8) dUDP <=> dUTP. Reaction R02331 (ndk), as in step 2 of module M00938.

De novo pyrimidine biosynthesis, glutamine (+ PRPP) => UMP (module M00051, partly present)
(1) L-Glutamine => Carbamoyl phosphate. 2 ATP + L-Glutamine + HCO3- + H2O <=> 2 ADP + Orthophosphate + L-Glutamate + Carbamoyl phosphate (R00575, EC 6.3.5.5). Catalysed by carbamoyl-phosphate synthase large subunit: carB (L3078_08430); carbamoyl-phosphate synthase small subunit: carA (L3078_08435).
(2) Carbamoyl phosphate => N-Carbamoyl-L-aspartate. Carbamoyl phosphate + L-Aspartate <=> Orthophosphate + N-Carbamoyl-L-aspartate (R01397, EC 2.1.3.2). Catalysed by aspartate carbamoyltransferase catalytic subunit: L3078_08450.
(3) N-Carbamoyl-L-aspartate <=> (S)-Dihydroorotate. (S)-Dihydroorotate + H2O <=> N-Carbamoyl-L-aspartate (R01993, EC 3.5.2.3). Catalysed by dihydroorotase: L3078_08445.
(4) (S)-Dihydroorotate <=> Orotate. (S)-Dihydroorotate + Quinone <=> Orotate + Hydroquinone (R01868, EC 1.3.5.2). Catalysed by dihydroorotate dehydrogenase: L3078_08425.
(5) Orotate + 5-Phospho-alpha-D-ribose 1-diphosphate <=> Orotidine 5'-phosphate. Orotidine 5'-phosphate + Diphosphate <=> Orotate + 5-Phospho-alpha-D-ribose 1-diphosphate (R01870, EC 2.4.2.10). Catalysed by orotate phosphoribosyltransferase: pyrE (L3078_25600).
(6) Orotidine 5'-phosphate => UMP. Orotidine 5'-phosphate <=> UMP + CO2 (R00965, EC 4.1.1.23). Catalysed by orotidine-5'-phosphate decarboxylase: pyrF (L3078_08420).

Pyrimidine degradation, uracil => beta-alanine, thymine => 3-aminoisobutanoate (module M00046, partly present)
(1) Uracil <=> 5,6-Dihydrouracil. Reaction R00978 or R00977. No gene is listed for this step.
(2) 5,6-Dihydrouracil <=> 3-Ureidopropionate. 5,6-Dihydrouracil + H2O <=> 3-Ureidopropionate (R02269, EC 3.5.2.2). Catalysed by dihydropyrimidinase: hydA (L3078_37365).
(3) 3-Ureidopropionate => beta-Alanine. 3-Ureidopropionate + H2O <=> beta-Alanine + CO2 + Ammonia (R00905, EC 3.5.1.6). Catalysed by beta-ureidopropionase: L3078_37345, L3078_37360; beta-ureidopropionase / N-carbamoyl-L-amino-acid hydrolase: L3078_18660.
(4) New starting compound: Thymine <=> (R)-5,6-Dihydrothymine. Reaction R01415 or R11026. No gene is listed for this step.
(5) (R)-5,6-Dihydrothymine <=> (R)-3-Ureidoisobutyrate. (R)-5,6-Dihydrothymine + H2O <=> (R)-3-Ureidoisobutyrate (R03055, EC 3.5.2.2). Catalysed by dihydropyrimidinase: hydA.
(6) (R)-3-Ureidoisobutyrate => (R)-3-Amino-2-methylpropanoate. (R)-3-Ureidoisobutyrate + H2O <=> (R)-3-Amino-2-methylpropanoate + CO2 + Ammonia (R04666, EC 3.5.1.6). Catalysed by beta-ureidopropionase: L3078_37345, L3078_37360; beta-ureidopropionase / N-carbamoyl-L-amino-acid hydrolase: L3078_18660.

Further reactions
3-Oxopropanoate => 3-Hydroxypropanoate. 3-Hydroxypropanoate + NADP+ <=> 3-Oxopropanoate + NADPH + H+ (R09289, EC 1.1.1.-). Catalysed by 3-hydroxypropanoate dehydrogenase: L3078_29865.
Uracil => UMP. UMP + Diphosphate <=> Uracil + 5-Phospho-alpha-D-ribose 1-diphosphate (R00966, EC 2.4.2.9). Catalysed by uracil phosphoribosyltransferase: upp (L3078_22110); pyrimidine operon attenuation protein / uracil phosphoribosyltransferase: pyrR (L3078_08455).
UMP => Uridine. UMP + H2O <=> Uridine + Orthophosphate (R00963, EC 3.1.3.5). Catalysed by 5'-nucleotidase: L3078_21395, L3078_34790; 5'-nucleotidase: L3078_17285.
Uridine => UMP. ATP + Uridine <=> ADP + UMP (R00964, EC 2.7.1.48). Catalysed by uridine kinase: L3078_29220.
Uracil <=> Pseudouridine 5'-phosphate. Uracil + D-Ribose 5-phosphate <=> Pseudouridine 5'-phosphate + H2O (R01055, EC 4.2.1.70). Catalysed by pseudouridylate synthase: L3078_11565.
Uridine => UMP. UTP + Uridine <=> UDP + UMP (R00967). Catalysed by uridine kinase: L3078_29220.
Uridine => UMP. GTP + Uridine <=> GDP + UMP (R00968, EC 2.7.1.48). Catalysed by uridine kinase: L3078_29220.
Uridine => UMP. ITP + Uridine <=> IDP + UMP (R00970). Catalysed by uridine kinase: L3078_29220.
Uridine <=> Uracil. Uridine + Orthophosphate <=> Uracil + alpha-D-Ribose 1-phosphate (R01876, EC 2.4.2.3). Catalysed by uridine phosphorylase: L3078_09505.
Uridine => UMP. dGTP + Uridine <=> dGDP + UMP (R01880). Catalysed by uridine kinase: L3078_29220.
Uridine => UMP. dTTP + Uridine <=> dTDP + UMP (R02097). Catalysed by uridine kinase: L3078_29220.
Uridine => UMP. dCTP + Uridine <=> dCDP + UMP (R02327). Catalysed by uridine kinase: L3078_29220.
Uridine => UMP. dUTP + Uridine <=> dUDP + UMP (R02332). Catalysed by uridine kinase: L3078_29220.
dUMP => dUDP. ATP + dUMP <=> ADP + dUDP (R02098, EC 2.7.4.9). Catalysed by dTMP kinase: tmk.
dUMP => Deoxyuridine. dUMP + H2O <=> Deoxyuridine + Orthophosphate (R02102, EC 3.1.3.5). Catalysed by 5'-nucleotidase: L3078_21395, L3078_34790; 5'-nucleotidase: L3078_17285.
Deoxyuridine => dUMP. ATP + Deoxyuridine <=> ADP + dUMP (R02099, EC 2.7.1.21). Catalysed by thymidine kinase: L3078_33645.
Deoxyuridine <=> Uracil. Deoxyuridine + Orthophosphate <=> Uracil + 2-Deoxy-D-ribose 1-phosphate (R02484, EC 2.4.2.3, 2.4.2.4). Catalysed by uridine phosphorylase: L3078_09505; thymidine phosphorylase: L3078_29145.
dTMP => Thymidine. dTMP + H2O <=> Thymidine + Orthophosphate (R01569, EC 3.1.3.5). Catalysed by 5'-nucleotidase: L3078_21395, L3078_34790; 5'-nucleotidase: L3078_17285.
Thymidine => dTMP. ATP + Thymidine <=> ADP + dTMP (R01567, EC 2.7.1.21). Catalysed by thymidine kinase: L3078_33645.
Thymidine <=> Thymine + 2-Deoxy-D-ribose 1-phosphate. Thymidine + Orthophosphate <=> Thymine + 2-Deoxy-D-ribose 1-phosphate (R01570, EC 2.4.2.4). Catalysed by thymidine phosphorylase: L3078_29145.
dTTP => dTMP. dTTP + H2O <=> dTMP + Diphosphate (R11323, EC 3.6.1.-). Catalysed by nucleoside triphosphate pyrophosphatase: L3078_29295.
UTP => UMP. UTP + H2O <=> UMP + Diphosphate (R00662, EC 3.6.1.-). Catalysed by nucleoside triphosphate pyrophosphatase: L3078_29295.
CTP => CMP. CTP + H2O <=> CMP + Diphosphate (R00515, EC 3.6.1.-). Catalysed by nucleoside triphosphate pyrophosphatase: L3078_29295.
Cytosine => Uracil. Cytosine + H2O <=> Uracil + Ammonia (R00974, EC 3.5.4.1). Catalysed by cytosine/creatinine deaminase: L3078_27915.
Cytidine => CMP. ATP + Cytidine <=> ADP + CMP (R00513, EC 2.7.1.48). Catalysed by uridine kinase: L3078_29220.
CMP => Cytidine. CMP + H2O <=> Cytidine + Orthophosphate (R00511, EC 3.1.3.5). Catalysed by 5'-nucleotidase: L3078_21395, L3078_34790; 5'-nucleotidase: L3078_17285.
Cytidine => CMP. UTP + Cytidine <=> UDP + CMP (R00516). Catalysed by uridine kinase: L3078_29220.
CMP <=> CDP. ATP + CMP <=> ADP + CDP (R00512, EC 2.7.4.25). Catalysed by CMP/dCMP kinase: cmk (L3078_10140).
dCMP => Deoxycytidine. dCMP + H2O <=> Deoxycytidine + Orthophosphate (R01664, EC 3.1.3.5). Catalysed by 5'-nucleotidase: L3078_21395, L3078_34790; 5'-nucleotidase: L3078_17285.
dCMP <=> dCDP. ATP + dCMP <=> ADP + dCDP (R01665, EC 2.7.4.25). Catalysed by CMP/dCMP kinase: cmk.
2'-Deoxy-5-hydroxymethylcytidine-5'-diphosphate => 2'-Deoxy-5-hydroxymethylcytidine-5'-triphosphate. 2'-Deoxy-5-hydroxymethylcytidine-5'-diphosphate + ATP <=> 2'-Deoxy-5-hydroxymethylcytidine-5'-triphosphate + ADP (R00139, EC 2.7.4.6). Catalysed by nucleoside-diphosphate kinase: ndk.
Deoxycytidine => Deoxyuridine. Deoxycytidine + H2O <=> Deoxyuridine + Ammonia (R02485, EC 3.5.4.5). Catalysed by cytidine deaminase: L3078_19750, L3078_29140.
dCTP => dUTP. dCTP + H2O <=> dUTP + Ammonia (R02325, EC 3.5.4.13). Catalysed by dCTP deaminase: dcd (L3078_25350).
Cytidine => CMP. GTP + Cytidine <=> GDP + CMP (R00517, EC 2.7.1.48). Catalysed by uridine kinase: L3078_29220.
Cytidine => CMP. dATP + Cytidine <=> dADP + CMP (R01548). Catalysed by uridine kinase: L3078_29220.
Cytidine => Uridine. Cytidine + H2O <=> Uridine + Ammonia (R01878, EC 3.5.4.5). Catalysed by cytidine deaminase: L3078_19750, L3078_29140.
Cytidine => CMP. dGTP + Cytidine <=> dGDP + CMP (R02091). Catalysed by uridine kinase: L3078_29220.
Cytidine => CMP. dCTP + Cytidine <=> dCDP + CMP (R02371). Catalysed by uridine kinase: L3078_29220.
Cytidine => CMP. dUTP + Cytidine <=> dUDP + CMP (R02372). Catalysed by uridine kinase: L3078_29220.
5-Methylcytosine => Thymine. 5-Methylcytosine + H2O <=> Thymine + Ammonia (R01411, EC 3.5.4.1). Catalysed by cytosine/creatinine deaminase: L3078_27915.
2',3'-Cyclic UMP => 3'-UMP. 2',3'-Cyclic UMP + H2O <=> 3'-UMP (R03538, EC 3.1.4.16). Catalysed by 2',3'-cyclic-nucleotide 2'-phosphodiesterase / 3'-nucleotidase: L3078_11870.
3'-UMP => Uridine. 3'-UMP + H2O <=> Uridine + Orthophosphate (R01877, EC 3.1.3.6). Catalysed by 2',3'-cyclic-nucleotide 2'-phosphodiesterase / 3'-nucleotidase: L3078_11870.
2',3'-Cyclic CMP => 3'-CMP. 2',3'-Cyclic CMP + H2O <=> 3'-CMP (R03929, EC 3.1.4.16). Catalysed by 2',3'-cyclic-nucleotide 2'-phosphodiesterase / 3'-nucleotidase: L3078_11870.
3'-CMP => Cytidine. 3'-CMP + H2O <=> Cytidine + Orthophosphate (R02370, EC 3.1.3.6). Catalysed by 2',3'-cyclic-nucleotide 2'-phosphodiesterase / 3'-nucleotidase: L3078_11870.

Modules complete in this genome
Pyrimidine ribonucleotide biosynthesis, UMP => UDP/UTP,CDP/CTP (M00052)
Deoxyribonucleotide biosynthesis, ADP/GDP/CDP/UDP => dATP/dGTP/dCTP/dUTP (M00053)
Pyrimidine deoxyribonucleotide biosynthesis, UDP => dTTP (M00938)
